Organism: Gelidibacter maritimus. Proteins placed by automatic annotation (unreviewed entries).

Sub-pathway: GDP-L-fucose from GDP-alpha-D-mannose
Step 2 of 2: GDP-L-fucose synthase (EC 1.1.1.271). Genes: fcl (H3Z82_11865, A0A7W2M6K1)
  GDP-beta-L-fucose + NADP(+) = GDP-4-dehydro-alpha-D-rhamnose + NADPH + H(+) [RHEA:18885]

Pathway: GDP-L-fucose biosynthesis via de novo pathway (nucleotide-sugar biosynthesis) in Gelidibacter maritimus.
